Cysteine and methionine metabolism - Paenibacillus rhizovicinus
KEGG pathway prz00270
Organism: Paenibacillus rhizovicinus (Prokaryotes > Bacteria > Bacilli > Paenibacillus)
Derived from the reference map by orthology, which does not show that the pathway is active here.
Class: Metabolism > Amino acid metabolism

Cysteine and methionine are sulfur-containing amino acids. Cysteine is synthesized from serine through different pathways in different organism groups. In bacteria and plants, cysteine is converted from serine (via acetylserine) by transfer of hydrogen sulfide. In animals, methionine-derived homocysteine is used as sulfur source and its condensation product with serine (cystathionine) is converted to cysteine. Cysteine is metabolized to pyruvate in multiple routes. Methionine is an essential amino acid, which animals cannot synthesize. In bacteria and plants, methionine is synthesized from aspartate. S-Adenosylmethionine (SAM), synthesized from methionine and ATP, is a methyl group donor in many important transfer reactions including DNA methylation for regulation of gene expression. SAM may also be used to regenerate methionine in the methionine salvage pathway.

Methionine salvage pathway (module M00034, complete in this genome)
1. L-Methionine => S-Adenosyl-L-methionine. Orthophosphate + Diphosphate + S-Adenosyl-L-methionine <=> ATP + L-Methionine + H2O (R00177, EC 2.5.1.6). Catalysed by S-adenosylmethionine synthetase: GZH47_18350.
2. S-Adenosyl-L-methionine => S-Adenosylmethioninamine. S-Adenosyl-L-methionine + H+ <=> S-Adenosylmethioninamine + CO2 (R00178, EC 4.1.1.50). Catalysed by S-adenosylmethionine decarboxylase: GZH47_27365, speD (GZH47_29175).
3. S-Adenosylmethioninamine => 5'-Methylthioadenosine. S-Adenosylmethioninamine + Putrescine <=> 5'-Methylthioadenosine + Spermidine (R01920, EC 2.5.1.16). Catalysed by spermidine synthase: speE (GZH47_15030).
4. 5'-Methylthioadenosine => 5-Methylthio-D-ribose. 5'-Methylthioadenosine + H2O <=> Adenine + 5-Methylthio-D-ribose (R01401, EC 3.2.2.9). Catalysed by adenosylhomocysteine nucleosidase: GZH47_28590.
5. 5-Methylthio-D-ribose => S-Methyl-5-thio-D-ribose 1-phosphate. ATP + 5-Methylthio-D-ribose <=> ADP + S-Methyl-5-thio-D-ribose 1-phosphate (R04143, EC 2.7.1.100). Catalysed by 5-methylthioribose kinase: GZH47_07220.
* Alternative to steps 4-5: 5'-Methylthioadenosine => S-Methyl-5-thio-D-ribose 1-phosphate. 5'-Methylthioadenosine + Orthophosphate <=> Adenine + S-Methyl-5-thio-D-ribose 1-phosphate (R01402, EC 2.4.2.28). Catalysed by purine-nucleoside/S-methyl-5'-thioadenosine phosphorylase / adenosine deaminase: pgeF (GZH47_05560).
6. S-Methyl-5-thio-D-ribose 1-phosphate <=> S-Methyl-5-thio-D-ribulose 1-phosphate (R04420, EC 5.3.1.23). Catalysed by methylthioribose-1-phosphate isomerase: mtnA (GZH47_07225).
7. S-Methyl-5-thio-D-ribulose 1-phosphate => 2,3-Diketo-5-methylthiopentyl-1-phosphate. S-Methyl-5-thio-D-ribulose 1-phosphate <=> 2,3-Diketo-5-methylthiopentyl-1-phosphate + H2O (R07392, EC 4.2.1.109). Catalysed by methylthioribulose-1-phosphate dehydratase: mtnB (GZH47_28890).
8. 2,3-Diketo-5-methylthiopentyl-1-phosphate <=> 2-Hydroxy-3-keto-5-methylthiopentenyl-1-phosphate (R07393, EC 5.3.2.5). Catalysed by 2,3-diketo-5-methylthiopentyl-1-phosphate enolase: GZH47_28900.
9. 2-Hydroxy-3-keto-5-methylthiopentenyl-1-phosphate => 1,2-Dihydroxy-5-(methylthio)pent-1-en-3-one. 2-Hydroxy-3-keto-5-methylthiopentenyl-1-phosphate + H2O <=> 1,2-Dihydroxy-5-(methylthio)pent-1-en-3-one + Orthophosphate (R07394, EC 3.1.3.87). Catalysed by 2-hydroxy-3-keto-5-methylthiopentenyl-1-phosphate phosphatase: GZH47_28895.
10. 1,2-Dihydroxy-5-(methylthio)pent-1-en-3-one => 4-Methylthio-2-oxobutanoic acid. 1,2-Dihydroxy-5-(methylthio)pent-1-en-3-one + Oxygen <=> 4-Methylthio-2-oxobutanoic acid + Formate (R07364, EC 1.13.11.54). Catalysed by 1,2-dihydroxy-3-keto-5-methylthiopentene dioxygenase: GZH47_29435.
11. 4-Methylthio-2-oxobutanoic acid <=> L-Methionine. L-Glutamine + 4-Methylthio-2-oxobutanoic acid <=> 2-Oxoglutaramate + L-Methionine (R12507, EC 2.6.1.117). Catalysed by L-glutamine---4-(methylsulfanyl)-2-oxobutanoate aminotransferase: GZH47_28920.

Methionine biosynthesis, aspartate => homoserine => methionine (module M00017, complete in this genome)
1. L-Aspartate => 4-Phospho-L-aspartate. ATP + L-Aspartate <=> ADP + 4-Phospho-L-aspartate (R00480, EC 2.7.2.4). Catalysed by aspartate kinase: dapG (GZH47_03635), GZH47_05175.
2. 4-Phospho-L-aspartate => L-Aspartate 4-semialdehyde. L-Aspartate 4-semialdehyde + Orthophosphate + NADP+ <=> 4-Phospho-L-aspartate + NADPH + H+ (R02291, EC 1.2.1.11). Catalysed by aspartate-semialdehyde dehydrogenase: GZH47_03640, asd (GZH47_25835).
3. L-Aspartate 4-semialdehyde <=> L-Homoserine. L-Homoserine + NAD+ <=> L-Aspartate 4-semialdehyde + NADH + H+ (R01773, EC 1.1.1.3). Catalysed by homoserine dehydrogenase: GZH47_27575. Alternatively: L-Homoserine + NADP+ <=> L-Aspartate 4-semialdehyde + NADPH + H+ (R01775, EC 1.1.1.3). Catalysed by homoserine dehydrogenase: GZH47_27575.
4. L-Homoserine <=> O-Succinyl-L-homoserine. Succinyl-CoA + L-Homoserine <=> CoA + O-Succinyl-L-homoserine (R01777, EC 2.3.1.46). Catalysed by homoserine O-succinyltransferase/O-acetyltransferase: metA (GZH47_07445).
5. O-Succinyl-L-homoserine => L-Cystathionine. O-Succinyl-L-homoserine + L-Cysteine <=> L-Cystathionine + Succinate (R03260, EC 2.5.1.48). Catalysed by cystathionine gamma-synthase: GZH47_07440.
6. From the product of step 3: L-Homoserine => O-Phospho-L-homoserine. ATP + L-Homoserine <=> ADP + O-Phospho-L-homoserine (R01771, EC 2.7.1.39). Catalysed by homoserine kinase: GZH47_27580.
7. O-Phospho-L-homoserine => L-Cystathionine. Reaction R13363. No gene is listed for this step.
8. L-Cystathionine => L-Homocysteine. L-Cystathionine + H2O <=> L-Homocysteine + Ammonia + Pyruvate (R01286, EC 4.4.1.13). Catalysed by cysteine-S-conjugate beta-lyase: GZH47_07435.
9. L-Homocysteine => L-Methionine. 5-Methyltetrahydrofolate + L-Homocysteine <=> Tetrahydrofolate + L-Methionine (R00946, EC 2.1.1.13). Catalysed by 5-methyltetrahydrofolate--homocysteine methyltransferase: metH (GZH47_29440); methionine synthase / methylenetetrahydrofolate reductase (NADH): GZH47_28770. Alternatively: 5-Methyltetrahydropteroyltri-L-glutamate + L-Homocysteine <=> Tetrahydropteroyltri-L-glutamate + L-Methionine (R04405, EC 2.1.1.14). Catalysed by 5-methyltetrahydropteroyltriglutamate--homocysteine methyltransferase: metE (GZH47_25405).

Cysteine biosynthesis, serine => cysteine (module M00021, complete in this genome)
1. L-Serine <=> O-Acetyl-L-serine. L-Serine + Acetyl-CoA <=> O-Acetyl-L-serine + CoA (R00586, EC 2.3.1.30). Catalysed by serine O-acetyltransferase: cysE (GZH47_18755), GZH47_19685.
2. O-Acetyl-L-serine + Hydrogen sulfide => L-Cysteine. O-Acetyl-L-serine + Hydrogen sulfide <=> L-Cysteine + Acetate (R00897, EC 2.5.1.47). Catalysed by cysteine synthase: GZH47_11615, cysK (GZH47_15815), cysK (GZH47_22835), cysK (GZH47_23295).

Methionine degradation (module M00035, partly present)
1. L-Methionine => S-Adenosyl-L-methionine. Reaction R00177 (GZH47_18350), as in step 1 of module M00034.
2. S-Adenosyl-L-methionine => S-Adenosyl-L-homocysteine. S-Adenosyl-L-methionine + DNA cytosine <=> S-Adenosyl-L-homocysteine + 5-Methylcytosine in DNA (R04858, EC 2.1.1.37). Catalysed by DNA (cytosine-5)-methyltransferase 1: GZH47_31840.
3. S-Adenosyl-L-homocysteine => L-Homocysteine. S-Adenosyl-L-homocysteine + H2O <=> Adenosine + L-Homocysteine (R00192, EC 3.13.2.1). Catalysed by adenosylhomocysteinase: GZH47_05710.
4. L-Serine + L-Homocysteine => L-Cystathionine. Reaction R01290. No gene is listed for this step.

Further reactions
* S-Adenosyl-L-homocysteine => S-Ribosyl-L-homocysteine. S-Adenosyl-L-homocysteine + H2O <=> S-Ribosyl-L-homocysteine + Adenine (R00194, EC 3.2.2.9). Catalysed by adenosylhomocysteine nucleosidase: GZH47_28590.
* Methanethiol => L-Methionine. O-Acetyl-L-homoserine + Methanethiol <=> L-Methionine + Acetate (R00651, EC 2.5.1.49). Catalysed by O-acetylhomoserine (thiol)-lyase: GZH47_06205.
* 5'-Methylthioadenosine => 5'-S-Methyl-5'-thioinosine. 5'-Methylthioadenosine + H2O <=> 5'-S-Methyl-5'-thioinosine + Ammonia (R09660, EC 3.5.4.31). Catalysed by 5-methylthioadenosine/S-adenosylhomocysteine deaminase: GZH47_00500, GZH47_00560, GZH47_04360, GZH47_27285.
* 1,2-Dihydroxy-5-(methylthio)pent-1-en-3-one => 3-(Methylthio)propanoate. 1,2-Dihydroxy-5-(methylthio)pent-1-en-3-one + Oxygen <=> 3-(Methylthio)propanoate + Formate + CO (R07363, EC 1.13.11.53). Catalysed by 1,2-dihydroxy-3-keto-5-methylthiopentene dioxygenase: GZH47_29435.
* L-Homocysteine => L-Methionine. S-Methyl-L-methionine + L-Homocysteine <=> 2 L-Methionine (R11063, EC 2.1.1.10). Catalysed by homocysteine S-methyltransferase: mmuM (GZH47_13690).
* S-Inosyl-L-homocysteine => S-Adenosyl-L-homocysteine. S-Adenosyl-L-homocysteine + H2O <=> S-Inosyl-L-homocysteine + Ammonia (R00193, EC 3.5.4.28). Catalysed by 5-methylthioadenosine/S-adenosylhomocysteine deaminase: GZH47_00500, GZH47_00560, GZH47_04360, GZH47_27285.
* L-Homoserine => O-Acetyl-L-homoserine. Acetyl-CoA + L-Homoserine <=> CoA + O-Acetyl-L-homoserine (R01776, EC 2.3.1.31). Catalysed by homoserine O-succinyltransferase/O-acetyltransferase: metA.
* O-Acetyl-L-homoserine => L-Homocysteine. O-Acetyl-L-homoserine + Hydrogen sulfide <=> L-Homocysteine + Acetate (R01287, EC 2.5.1.49). Catalysed by O-acetylhomoserine (thiol)-lyase: GZH47_06205.
* O-Acetyl-L-homoserine => L-Homocysteine. O-Acetyl-L-homoserine + Thiosulfate + Thioredoxin + H+ <=> L-Homocysteine + Sulfite + Thioredoxin disulfide + Acetate (R02026). Catalysed by cystathionine gamma-synthase: GZH47_07440; O-acetylhomoserine (thiol)-lyase: GZH47_06205.
* O-Acetyl-L-homoserine => L-Cystathionine. O-Acetyl-L-homoserine + L-Cysteine <=> L-Cystathionine + Acetate (R03217, EC 2.5.1.48). Catalysed by cystathionine gamma-synthase: GZH47_07440.
* O-Succinyl-L-homoserine => 2-Oxobutanoate. O-Succinyl-L-homoserine + H2O <=> 2-Oxobutanoate + Succinate + Ammonia (R00999, EC 2.5.1.48). Catalysed by cystathionine gamma-synthase: GZH47_07440.
* 2-Oxobutanoate <=> (S)-2-Aminobutanoate. (S)-2-Aminobutanoate + 2-Oxoglutarate <=> 2-Oxobutanoate + L-Glutamate (R10991, EC 2.6.1.42). Catalysed by branched-chain amino acid aminotransferase: GZH47_02910.
* O-Succinyl-L-homoserine => L-Homocysteine. O-Succinyl-L-homoserine + Hydrogen sulfide <=> L-Homocysteine + Succinate (R01288, EC 2.5.1.48). Catalysed by cystathionine gamma-synthase: GZH47_07440.
* L-Cysteine <=> Pyruvate. L-Cysteine + H2O <=> Hydrogen sulfide + Pyruvate + Ammonia (R00782, EC 4.4.1.13). Catalysed by cysteine-S-conjugate beta-lyase: GZH47_07435.
* Mercaptopyruvate => Pyruvate. Mercaptopyruvate + Thioredoxin <=> Hydrogen sulfide + Pyruvate + Thioredoxin disulfide (R03105, EC 2.8.1.2). Catalysed by thiosulfate/3-mercaptopyruvate sulfurtransferase: GZH47_15605.
* L-Cystine => Thiocysteine. L-Cystine + H2O <=> Pyruvate + Ammonia + Thiocysteine (R02408, EC 4.4.1.13). Catalysed by cysteine-S-conjugate beta-lyase: GZH47_07435.
* L-Serine => Dehydroalanine. L-Serine <=> Dehydroalanine + H2O (R00590, EC 4.3.1.17). Catalysed by L-serine dehydratase: sdaAA (GZH47_19640), sdaAB (GZH47_19645).
* O-Phospho-L-serine <=> 3-Phosphonooxypyruvate. O-Phospho-L-serine + 2-Oxoglutarate <=> 3-Phosphonooxypyruvate + L-Glutamate (R04173, EC 2.6.1.52). Catalysed by phosphoserine aminotransferase: serC (GZH47_07335).
* 3-Phosphonooxypyruvate <=> 3-Phospho-D-glycerate. 3-Phospho-D-glycerate + NAD+ <=> 3-Phosphonooxypyruvate + NADH + H+ (R01513, EC 1.1.1.95). Catalysed by D-3-phosphoglycerate dehydrogenase / 2-oxoglutarate reductase: GZH47_04760.
* O-Phospho-L-serine => L-Cysteine. O-Phospho-L-serine + Hydrogen sulfide <=> L-Cysteine + Orthophosphate (R07274, EC 2.5.1.47). Catalysed by cysteine synthase: GZH47_11615, cysK.
* L-Methionine S-oxide => L-Methionine. L-Methionine + Thioredoxin disulfide + H2O <=> L-Methionine S-oxide + Thioredoxin (R02025, EC 1.8.4.14). Catalysed by L-methionine (R)-S-oxide reductase: GZH47_30855.
* (2R)-3-Sulfolactate <=> 3-Sulfopyruvate. (2R)-3-Sulfolactate + NAD+ <=> 3-Sulfopyruvate + NADH + H+ (R07136, EC 1.1.1.37). Catalysed by malate dehydrogenase: mdh (GZH47_06990).

Modules complete in this genome
* Cysteine biosynthesis, serine => cysteine (M00021)
* Methionine salvage pathway (M00034)
* Methionine biosynthesis, aspartate => homoserine => methionine (M00017)
